Galactose metabolism - Sandaracinobacteroides saxicola
KEGG pathway sand00052
Organism: Sandaracinobacteroides saxicola (Prokaryotes > Bacteria > Alphaproteobacteria > Sandaracinobacteroides)
Derived from the reference map by orthology, which does not show that the pathway is active here.
Class: Metabolism > Carbohydrate metabolism

[Galactonate degradation, De Ley-Doudoroff pathway, galactonate => glycerate-3P (module M00552, complete in this genome)]
Step 1: D-Galactonate => 2-Dehydro-3-deoxy-D-galactonate. D-Galactonate <=> 2-Dehydro-3-deoxy-D-galactonate + H2O (R03033, EC 4.2.1.6). Catalysed by galactonate dehydratase: dgoD (H3309_08225), H3309_08410.
Step 2: 2-Dehydro-3-deoxy-D-galactonate => 2-Dehydro-3-deoxy-6-phospho-D-galactonate. ATP + 2-Dehydro-3-deoxy-D-galactonate <=> ADP + 2-Dehydro-3-deoxy-6-phospho-D-galactonate (R03387, EC 2.7.1.58). Catalysed by 2-dehydro-3-deoxygalactonokinase: H3309_08210.
Step 3: 2-Dehydro-3-deoxy-6-phospho-D-galactonate => D-Glyceraldehyde 3-phosphate. 2-Dehydro-3-deoxy-6-phospho-D-galactonate <=> Pyruvate + D-Glyceraldehyde 3-phosphate (R01064, EC 4.1.2.21). Catalysed by 2-dehydro-3-deoxyphosphogalactonate aldolase: H3309_02365.
Step 4: D-Glyceraldehyde 3-phosphate => 3-Phospho-D-glyceroyl phosphate. D-Glyceraldehyde 3-phosphate + Orthophosphate + NAD+ <=> 3-Phospho-D-glyceroyl phosphate + NADH + H+ (R01061, EC 1.2.1.12). Catalysed by glyceraldehyde 3-phosphate dehydrogenase (phosphorylating): gap (H3309_04600).
Step 5: 3-Phospho-D-glyceroyl phosphate => 3-Phospho-D-glycerate. ATP + 3-Phospho-D-glycerate <=> ADP + 3-Phospho-D-glyceroyl phosphate (R01512, EC 2.7.2.3). Catalysed by phosphoglycerate kinase: H3309_04605.

[Galactose degradation, Leloir pathway, galactose => alpha-D-glucose-1P (module M00632, partly present)]
Step 1: D-Galactose <=> alpha-D-Galactose (R10619, EC 5.1.3.3). Catalysed by aldose 1-epimerase: H3309_13420.
Step 2: alpha-D-Galactose => alpha-D-Galactose 1-phosphate. Reaction R01092. No gene is listed for this step.
Step 3: alpha-D-Galactose 1-phosphate + UDP-glucose <=> UDP-alpha-D-galactose + D-Glucose 1-phosphate. Reaction R00955. No gene is listed for this step.
Step 4: UDP-alpha-D-galactose <=> UDP-glucose. UDP-glucose <=> UDP-alpha-D-galactose (R00291, EC 5.1.3.2). Catalysed by UDP-glucose 4-epimerase: galE (H3309_05390).

[Further reactions]
alpha-D-Glucose <=> alpha-D-Glucose 6-phosphate. ATP + alpha-D-Glucose <=> ADP + alpha-D-Glucose 6-phosphate (R01786, EC 2.7.1.2). Catalysed by glucokinase: H3309_12550.
Galactan => D-Galactose. Galactan + H2O <=> D-Galactose + Galactan (R01105, EC 3.2.1.23). Catalysed by beta-galactosidase: H3309_02350, H3309_11820.
alpha-D-Galactosyl-(1->3)-1D-myo-inositol <=> D-Galactose + myo-Inositol. alpha-D-Galactosyl-(1->3)-1D-myo-inositol + H2O <=> myo-Inositol + D-Galactose (R01194, EC 3.2.1.22). Catalysed by alpha-galactosidase: H3309_07120, H3309_08420.
Raffinose => Sucrose. Raffinose + H2O <=> D-Galactose + Sucrose (R01103, EC 3.2.1.22). Catalysed by alpha-galactosidase: H3309_07120, H3309_08420.
Sucrose => D-Glucose + D-Fructose. Sucrose + H2O <=> D-Fructose + D-Glucose (R00801, EC 3.2.1.20). Catalysed by alpha-glucosidase: H3309_12520, H3309_12525.
Melibiose => D-Galactose + D-Glucose. Melibiose + H2O <=> D-Galactose + D-Glucose (R01101, EC 3.2.1.22). Catalysed by alpha-galactosidase: H3309_07120, H3309_08420.
Stachyose => D-Galactose + Raffinose. Stachyose + H2O <=> Raffinose + D-Galactose (R03634, EC 3.2.1.22). Catalysed by alpha-galactosidase: H3309_07120, H3309_08420.
D-Gal alpha 1->6D-Gal alpha 1->6D-Glucose => Melibiose + D-Galactose. D-Gal alpha 1->6D-Gal alpha 1->6D-Glucose + H2O <=> D-Galactose + Melibiose (R05549, EC 3.2.1.22). Catalysed by alpha-galactosidase: H3309_07120, H3309_08420.
D-Glucose 1-phosphate <=> UDP-glucose. UTP + D-Glucose 1-phosphate <=> Diphosphate + UDP-glucose (R00289, EC 2.7.7.9). Catalysed by UTP--glucose-1-phosphate uridylyltransferase: H3309_01900.
3-beta-D-Galactosyl-sn-glycerol <=> Glycerol + D-Galactose. 3-beta-D-Galactosyl-sn-glycerol + H2O <=> D-Galactose + Glycerol (R01104, EC 3.2.1.22). Catalysed by alpha-galactosidase: H3309_07120, H3309_08420.
Epimelibiose <=> D-Mannose + D-Galactose. Epimelibiose + H2O <=> D-Mannose + D-Galactose (R01329, EC 3.2.1.22). Catalysed by alpha-galactosidase: H3309_07120, H3309_08420.
Melibiitol <=> D-Sorbitol + D-Galactose. Melibiitol + H2O <=> D-Sorbitol + D-Galactose (R02926, EC 3.2.1.22). Catalysed by alpha-galactosidase: H3309_07120, H3309_08420.

[Compounds on the reference map, across all species]
UDP-glucose; D-Glucose; UDP-alpha-D-galactose; D-Fructose 6-phosphate; Sucrose; D-Fructose; D-Glucose 1-phosphate; Glycerone phosphate; Glycerol; D-Glyceraldehyde 3-phosphate; D-Galactose; myo-Inositol; D-Mannose; Lactose; alpha-D-Glucose; alpha-D-Galactose 1-phosphate; Raffinose; D-Glyceraldehyde; alpha-D-Glucose 6-phosphate; D-Sorbitol; D-Tagatose; D-Galactonate; alpha-D-Galactose; D-Tagatose 6-phosphate; D-Galactose 6-phosphate; N-Acetyl-D-galactosamine; 2-Dehydro-3-deoxy-D-galactonate; alpha-D-Galactosyl-(1->3)-1D-myo-inositol; 2-Dehydro-3-deoxy-6-phospho-D-galactonate; Stachyose; Galactitol; D-Galactosamine; D-Galactono-1,5-lactone; D-Galactono-1,4-lactone; UDP-alpha-D-galactofuranose; D-Tagatose 1,6-bisphosphate; Lactose 6'-phosphate; Melibiitol; Epimelibiose; 3-beta-D-Galactosyl-sn-glycerol; Melibiose; D-Gal alpha 1->6D-Gal alpha 1->6D-Glucose; Galactan; Galactitol 1-phosphate; N-Acetyl-D-galactosamine 6-phosphate; D-Galactosamine 6-phosphate

[Modules complete in this genome]
Galactonate degradation, De Ley-Doudoroff pathway, galactonate => glycerate-3P (M00552)

[Related pathways]
Glycolysis / Gluconeogenesis; Pentose phosphate pathway; Pentose and glucuronate interconversions; Fructose and mannose metabolism; Amino sugar and nucleotide sugar metabolism
